Organism: Sus scrofa

Inferred computationally, by protein orthology, from the curated human pathway; names of forms and residue numbers follow that pathway's proteins.

Steps, following the curated links (steps without a link are placed after those that make their inputs):

Step 1. CDKN1B is phosphorylated in response to estrogen
Inputs: CDKN1B + ATP
Outputs: ADP + phospho-CDKN1B {O-phospho-L-serine at 10}
Takes place in: nucleoplasm
Enzyme or catalyst: UHMK1, protein serine/threonine kinase activity (EC 2.7.11.-)
PMID: 11726503, 12093740, 10831586, 15314172, 9264403, 12814430, 26279144, 8635462, 11889117, 12904306, 9199319, 9448290
Next: step 2

Step 2. p-S10 CDKN1B translocates to the cytosol
Inputs: phospho-CDKN1B {O-phospho-L-serine at 10} [nucleoplasm]
Outputs: phospho-CDKN1B {O-phospho-L-serine at 10} [cytosol]
Activated by: p-Y185,Y187 MAPK1 dimer [nucleoplasm] | XPO1 [nucleoplasm]
Where:
  p-Y185,Y187 MAPK1 dimer = complex of 2 p-T185,Y187-MAPK1
  p-T185,Y187-MAPK1: with O-phospho-L-threonine at 185, O4'-phospho-L-tyrosine at 187
PMID: 11726503, 15314172, 9042862

Step 3. AKT-phosphorylated FOXO3 translocates to cytosol
Inputs: phospho-FOXO3 {O-phospho-L-serine at 253, O-phospho-L-serine at 315, O-phospho-L-threonine at 32} [nucleoplasm]
Outputs: phospho-FOXO3 {O-phospho-L-serine at 253, O-phospho-L-serine at 315, O-phospho-L-threonine at 32} [cytosol]
PMID: 15705661, 10102273, 18391968, 11875118

Members (5): CDKN1B, FOXO3, MAPK1, UHMK1, XPO1

These steps make up the pathway: Estrogen-dependent nuclear events downstream of ESR-membrane signaling
Reactome R-SSC-9634638

Part of: Extra-nuclear estrogen signaling

PMID: 21680538, 15705661, 17037979